# Protein modification > targeting peptide maturation

Organism: Trifolium pratense
Source: MapMan bin assignment (PLAZA 5.0)

Protein modification > targeting peptide maturation > endomembrane system (25):
TPR.G10041, TPR.G10940, TPR.G12114, TPR.G12227, TPR.G1379, TPR.G15618, TPR.G17104, TPR.G19829, TPR.G1995, TPR.G21255, TPR.G23205, TPR.G26282, TPR.G26968, TPR.G27716, TPR.G28231, TPR.G28271, TPR.G33237, TPR.G34202, TPR.G37295, TPR.G37824, TPR.G38063, TPR.G39972, TPR.G7836, TPR.G8041, TPR.G8890

Protein modification > targeting peptide maturation > mitochondrion (11):
TPR.G1214, TPR.G12735, TPR.G15141, TPR.G17224, TPR.G21611, TPR.G23444, TPR.G25466, TPR.G2640, TPR.G27559, TPR.G37909, TPR.G6879

Protein modification > targeting peptide maturation > plastid (9):
- TPR.G6759
- TPR.G19861
- TPR.G13480
- TPR.G26065
- TPR.G22782
- TPR.G17873
- TPR.G4668
- TPR.G18554
- TPR.G38003

Identifier: 18.11
Parent bin: Protein modification
Child terms with annotated genes: Protein modification > targeting peptide maturation > endomembrane system (25); Protein modification > targeting peptide maturation > mitochondrion (11); Protein modification > targeting peptide maturation > plastid (9)
